A KEGG organism pathway
Organism: Tenuifilum thalassicum (Prokaryotes > Bacteria > Bacteroidota > Tenuifilum)
The steps and any description are KEGG's general ones. This genome's genes are matched to them by orthology.

[Genes]
FHG85_10100: anthranilate synthase component I family protein [K01657; EC 4.1.3.27]
FHG85_10095: aminodeoxychorismate/anthranilate synthase component II [K01658; EC 4.1.3.27]
FHG85_10015: choice-of-anchor D domain-containing protein [K20276]
FHG85_00105: long-chain fatty acid--CoA ligase [K01897; EC 6.2.1.3]
FHG85_03820: AMP-binding protein [K01897; EC 6.2.1.3]
FHG85_04940: long-chain fatty acid--CoA ligase [K01897; EC 6.2.1.3]
FHG85_09435: long-chain fatty acid--CoA ligase [K01897; EC 6.2.1.3]
ribD (FHG85_08745): bifunctional diaminohydroxyphosphoribosylaminopyrimidine deaminase/5-amino-6-(5-phosphoribosylamino)uracil reductase RibD [K11752; EC 3.5.4.26, 1.1.1.193]
FHG85_00935: peptidase domain-containing ABC transporter [K20344]
FHG85_10010: ABC transporter substrate-binding protein [K02035]
FHG85_09100: ABC transporter permease [K02033]
FHG85_03130: ABC transporter permease [K02034]
FHG85_00715: ABC transporter ATP-binding protein [K02031]
yidC (FHG85_05315): membrane protein insertase YidC [K03217]
FHG85_02275: protein translocase subunit SecDF [K12257]
secE (FHG85_04415): preprotein translocase subunit SecE [K03073]
secG (FHG85_11730): preprotein translocase subunit SecG [K03075]
secY (FHG85_11330): preprotein translocase subunit SecY [K03076]
yajC (FHG85_07480): preprotein translocase subunit YajC [K03210]
secA (FHG85_07285): preprotein translocase subunit SecA [K03070; EC 7.4.2.8]
ftsY (FHG85_06795): signal recognition particle-docking protein FtsY [K03110]
FHG85_07300: signal recognition particle protein [K03106; EC 3.6.5.4]
FHG85_12510: response regulator [K02490]
FHG85_07385: response regulator [K02490]
FHG85_09315: response regulator [K02490]

The pathway described above: Quorum sensing - Tenuifilum thalassicum
KEGG pathway ttz02024
Class: Cellular Processes > Cellular community - prokaryotes
